Organism: Naumovozyma dairenensis CBS 421. Proteins placed by automatic annotation (unreviewed entries).

Sub-pathway: L-cysteine from L-homocysteine and L-serine
Step 1 of 2: cystathionine beta-synthase (EC 4.2.1.22). Genes: NDAI0H00500 (NDAI_0H00500, G0WEL3)
  L-homocysteine + L-serine = L,L-cystathionine + H2O [RHEA:10112]

Pathway: L-cysteine biosynthesis (amino-acid biosynthesis) in Naumovozyma dairenensis CBS 421.
